Exchange and demand reactions in Flavobacterium seoulense EM1321
Subsystem of EMBL GEMs Flavobacterium seoulense EM1321, a genome-scale metabolic model of Flavobacterium seoulense EM1321. It holds 139 reactions.

Boundary reactions, extracellular space, both ways: D-Glucose; H2O; H+; L-Leucine; 3-Oxoadipate; Chloride; L-Arabinose; Alpha-L-Arabinan (3 subunits); L Arabinitol; Acetaldehyde; Acetate; Choline; Phosphate; Adenosine; Inosine; Ammonium; L-Malate; D-Alanyl-D-alanine; L-Asparagine; L-Glutamine; L-Arginine; Allantoin; Cys-Gly; Maltose; Amylose (n=300 repeat units, alpha-1,4-glc); D Arabinose; Fe3+; Ornithine; L-Aspartate; Arsenite; Arsenate; Potassium; L-Proline; Cellobiose; Methanol; Butyrate (n-C4:0); Calcium; Choline sulfate; Magnesium; Mn2+; Co2+; Zinc; Succinate; Formate; CO2; Cu2+; O2; L-Glutamate; Cytidine; Diacetyl; Deoxyadenosine; Deoxyinosine; Deoxycytidine; Deoxyguanosine; Dihydroxyacetone; Dimethyl sulfide; Dimethyl sulfoxide; Deoxyuridine; Phosphoethanolamine KDO(2)-lipid (A); D-Galacturonate; Ethanolamine; Ethanol; H2; Fe2+; Enterochelin; Fe-enterobactin; L-Fucose; Fumarate; D-Glucose 1-phosphate; Sn-Glycero-3-phosphoethanolamine; Alpha-D-Galactose 1-phosphate; D-Galactose; Galactitol; D-Gluconate; D-Glucuronate; Beta-1,3/1,4-glucan (Barley, n=6, Glc beta1->3,4 Glc); Beta-1,3/1,4-glucan (Barley, n=4, Glc beta1->3,4 Glc); Glycolate; Glycogen (n=1500 repeat units) (glc alpha 1,4/6 glc); Glycerol; Guanosine; Guanine; Hydrogen sulfide; 4-Hydroxyphenylacetate; 3-(3-hydroxy-phenyl)propionate; Hypoxanthine; Isobutyrate; Isocitrate; L-Isoleucine; Myo-Inositol; KDO(2)-lipid IV(A); Alpha L Arabinan; Lactose; L-alanine-D-glutamate; Laminaribiose; L-Lyxose; Maltoheptaose; Melibiose; Undecaprenyl diphosphate; Nicotinate; NMN; Nitrite; Nitrate; Nitric oxide; Uridine; Undecaprenyl diphosphate galactose-rhamnose-mannose-abequose-acetyl; Phenylacetic acid; Phthiocerol dimycocerosate A (Mtb); (R)-Pantothenate; Propionate (n-C3:0); Putrescine; Pyruvate; Sulfate; L-Valine; Raffinose; L-Rhamnose; Salmochelin-S4-Fe-III; Salmochelin-S4; D-Sorbitol; Shikimate; Sulfur; Sucrose; D-tartrate; Thymidine; Toluene; Undecaprenyl phosphate; Xanthosine; Xylan (12 backbone units, 3 glcur side chain); Xylan (4 backbone units, 1 glcur side chain); Xylan (8 backbone units, 2 glcur side chain); Xylotriose; D-Xylose; Xylobiose.
Boundary reactions, cytosol, leaves the system: P-Cresol; 5'-deoxyribose; Heme O; Lipoate (protein bound); (2R,4S)-2-methyl-2,3,3,4-tetrahydroxytetrahydrofuran; Siroheme.